Adenosylcobalamin biosynthesis in Rhizobium grahamii

Class: Cofactor biosynthesis. Proteins placed by automatic annotation (unreviewed entries).

Sub-pathway: cob(II)yrinate a,c-diamide from precorrin-2 (aerobic route)
Step 9 of 10: hydrogenobyrinic acid a,c-diamide synthase (glutamine-hydrolyzing) (EC 6.3.5.9). Genes: cobB (FZ934_08150, A0A5Q0C8Y8)
  hydrogenobyrinate + 2 L-glutamine + 2 ATP + 2 H2O = hydrogenobyrinate a,c-diamide + 2 L-glutamate + 2 ADP + 2 phosphate + 2 H(+) [RHEA:12544]

Sub-pathway: adenosylcobalamin from cob(II)yrinate a,c-diamide
Step 2 of 7: corrinoid adenosyltransferase (EC 2.5.1.17). Genes: FZ934_14850 (A0A5Q0C6K9), cobO (FZ934_08180, A0A5Q0C990)
  2 cob(II)alamin + reduced [electron-transfer flavoprotein] + 2 ATP = 2 adenosylcob(III)alamin + 2 triphosphate + oxidized [electron-transfer flavoprotein] + 3 H(+) [RHEA:28671]
  2 cob(II)yrinate a,c diamide + reduced [electron-transfer flavoprotein] + 2 ATP = 2 adenosylcob(III)yrinate a,c-diamide + 2 triphosphate + oxidized [electron-transfer flavoprotein] + 3 H(+) [RHEA:11528]
Step 5 of 7: adenosylcobinamide-phosphate guanylyltransferase (EC 2.7.7.62); adenosylcobinamide kinase (EC 2.7.1.156). Genes: cobU (FZ934_08195, A0A5Q0C4N7)
  adenosylcob(III)inamide phosphate + GTP + H(+) = adenosylcob(III)inamide-GDP + diphosphate [RHEA:22712]
  adenosylcob(III)inamide + ATP = adenosylcob(III)inamide phosphate + ADP + H(+) [RHEA:15769]
  adenosylcob(III)inamide + GTP = adenosylcob(III)inamide phosphate + GDP + H(+) [RHEA:15765]
Step 7 of 7: adenosylcobinamide-GDP ribazoletransferase (EC 2.7.8.26). Genes: cobS (FZ934_07685, A0A5Q0C4E7)
  alpha-ribazole 5'-phosphate + adenosylcob(III)inamide-GDP = adenosylcob(III)alamin 5'-phosphate + GMP + H(+) [RHEA:23560]
  alpha-ribazole + adenosylcob(III)inamide-GDP = adenosylcob(III)alamin + GMP + H(+) [RHEA:16049]

Not placed at a step:
Other members. Genes: cobD (FZ934_08140, A0A5Q0C3E0), cobQ (FZ934_08205, A0A5Q0C584), FZ934_26135 (A0A5Q0CD33), cbiE (FZ934_26120, A0A5Q0CED1), cobM (FZ934_26115, A0A5Q0CED8), FZ934_26130 (A0A5Q0CEH7), FZ934_26125 (A0A5Q0CGN0), FZ934_26140 (A0A5Q0CHD1)
